Organism: Antarctobacter heliothermus SMS3, genome GCF_002237555.1 (Alphaproteobacteria); 14 of 15 orthologous groups of one pathway present.

- AccA, Acetyl-CoA carboxylase alpha subunit (COG0825; EC 6.4.1.2): ANTHELSMS3_RS01435 (WP_094033323.1, 320 aa)
- AccB, Biotin carboxyl carrier protein (COG0511): ANTHELSMS3_RS11100 (WP_094034920.1, 163 aa), ANTHELSMS3_RS14960 (WP_094035570.1, 458 aa)
- AccD, Acetyl-CoA carboxylase beta subunit (COG0777; EC 6.4.1.2): ANTHELSMS3_RS06155 (WP_094034115.1, 311 aa)
- FabD, Malonyl CoA-acyl carrier protein transacylase (COG0331; EC 2.3.1.39): ANTHELSMS3_RS14705 (WP_094035527.1, 312 aa)
- FabH, 3-oxoacyl-[acyl-carrier-protein] synthase III (COG0332; EC 2.3.1.41;EC 2.3.1.180): ANTHELSMS3_RS03615 (WP_094033678.1, 372 aa), ANTHELSMS3_RS17635 (WP_094036024.1, 323 aa)
- FabG, 3-oxoacyl-[acyl-carrier-protein] reductase (COG1028; EC 1.1.1.100): ANTHELSMS3_RS00020 (WP_094033076.1, 261 aa), ANTHELSMS3_RS00595 (WP_094033182.1, 250 aa), ANTHELSMS3_RS02280 (WP_094033460.1, 240 aa), ANTHELSMS3_RS02610 (WP_094033516.1, 243 aa), ANTHELSMS3_RS02615 (WP_094033517.1, 246 aa), ANTHELSMS3_RS02925 (WP_094033569.1, 256 aa), ANTHELSMS3_RS03100 (WP_094036899.1, 248 aa), ANTHELSMS3_RS03720 (WP_094033697.1, 236 aa), ANTHELSMS3_RS03780 (WP_094033709.1, 255 aa), ANTHELSMS3_RS06015 (WP_094034092.1, 254 aa), ANTHELSMS3_RS06660 (WP_094034188.1, 242 aa), ANTHELSMS3_RS06675 (WP_094034191.1, 248 aa), ANTHELSMS3_RS07805 (WP_094034378.1, 266 aa), ANTHELSMS3_RS08810 (WP_094034543.1, 249 aa), ANTHELSMS3_RS08825 (WP_094034546.1, 250 aa), ANTHELSMS3_RS09445 (WP_094034647.1, 247 aa), ANTHELSMS3_RS09705 (WP_094034690.1, 263 aa), ANTHELSMS3_RS11390 (WP_094034967.1, 260 aa), ANTHELSMS3_RS11435 (WP_094034975.1, 252 aa), ANTHELSMS3_RS11445 (WP_094034977.1, 250 aa), ANTHELSMS3_RS11460 (WP_094034979.1, 251 aa), ANTHELSMS3_RS11465 (WP_094037075.1, 254 aa), ANTHELSMS3_RS11535 (WP_094034990.1, 240 aa), ANTHELSMS3_RS11585 (WP_094034998.1, 250 aa), ANTHELSMS3_RS12350 (WP_094037093.1, 253 aa), ANTHELSMS3_RS14060 (WP_094035416.1, 259 aa), ANTHELSMS3_RS14710 (WP_094037147.1, 245 aa), ANTHELSMS3_RS15760 (WP_094035702.1, 253 aa), ANTHELSMS3_RS16795 (WP_094035877.1, 257 aa), ANTHELSMS3_RS16910 (WP_094035899.1, 1504 aa), ANTHELSMS3_RS16940 (WP_094035905.1, 2101 aa), ANTHELSMS3_RS16960 (WP_094035909.1, 1507 aa), ANTHELSMS3_RS17300 (WP_094035970.1, 265 aa), ANTHELSMS3_RS17315 (WP_094035972.1, 269 aa), ANTHELSMS3_RS18300 (WP_094036140.1, 247 aa), ANTHELSMS3_RS18650 (WP_094036196.1, 249 aa), ANTHELSMS3_RS19240 (WP_094036283.1, 260 aa), ANTHELSMS3_RS20125 (WP_094036424.1, 251 aa), ANTHELSMS3_RS21585 (WP_094036678.1, 214 aa), ANTHELSMS3_RS22065 (WP_198319856.1, 269 aa), ANTHELSMS3_RS22820 (WP_094037359.1, 268 aa), ANTHELSMS3_RS23100 (WP_157733629.1, 250 aa), ANTHELSMS3_RS23170 (WP_094037409.1, 253 aa), ANTHELSMS3_RS23225 (WP_094037420.1, 260 aa), ANTHELSMS3_RS23340 (WP_094037434.1, 251 aa), ANTHELSMS3_RS23440 (WP_094037454.1, 264 aa), ANTHELSMS3_RS24065 (WP_254694959.1, 328 aa), ANTHELSMS3_RS24105 (WP_094037548.1, 262 aa), ANTHELSMS3_RS24250 (WP_094037617.1, 301 aa), ANTHELSMS3_RS24415 (WP_094037622.1, 266 aa), ANTHELSMS3_RS24465 (WP_254694993.1, 252 aa), ANTHELSMS3_RS24935 (WP_094037714.1, 265 aa), ANTHELSMS3_RS25170 (WP_094037762.1, 258 aa), ANTHELSMS3_RS25200 (WP_094037768.1, 235 aa)
- FabA, 3-hydroxymyristoyl/3-hydroxydecanoyl-[acyl carrier protein] dehydratase (COG0764; EC 4.2.1.59): ANTHELSMS3_RS09205 (WP_094034606.1, 169 aa), ANTHELSMS3_RS17770 (WP_094036045.1, 153 aa)
- FabI, Enoyl-[acyl-carrier-protein] reductase (COG0623; EC 1.3.1.9): ANTHELSMS3_RS09220 (WP_094034609.1, 262 aa), ANTHELSMS3_RS16505 (WP_094037190.1, 268 aa)
- FabB, 3-oxoacyl-[acyl-carrier-protein] synthase (COG0304; EC 2.3.1.41): ANTHELSMS3_RS09215 (WP_094034608.1, 409 aa), ANTHELSMS3_RS14420 (WP_094035477.1, 420 aa), ANTHELSMS3_RS16205 (WP_094035776.1, 402 aa)
- PaaJ, Acetyl-CoA acetyltransferase (COG0183; EC 2.3.1.9): ANTHELSMS3_RS02275 (WP_094033459.1, 391 aa), ANTHELSMS3_RS05845 (WP_094034063.1, 392 aa), ANTHELSMS3_RS08820 (WP_094034545.1, 408 aa), ANTHELSMS3_RS10060 (WP_094037042.1, 390 aa), ANTHELSMS3_RS11960 (WP_094035055.1, 400 aa), ANTHELSMS3_RS12975 (WP_094035231.1, 432 aa), ANTHELSMS3_RS13220 (WP_094035274.1, 403 aa), ANTHELSMS3_RS24060 (WP_094037540.1, 382 aa), ANTHELSMS3_RS24180 (WP_094037557.1, 389 aa)
- FadB, 3-hydroxyacyl-CoA dehydrogenase (COG1250; EC 1.1.1.35): ANTHELSMS3_RS03060 (WP_094033591.1, 681 aa), ANTHELSMS3_RS03500 (WP_094036905.1, 291 aa), ANTHELSMS3_RS11400 (WP_094034969.1, 321 aa), ANTHELSMS3_RS12365 (WP_094035127.1, 209 aa), ANTHELSMS3_RS12970 (WP_094035230.1, 691 aa), ANTHELSMS3_RS13200 (WP_094035270.1, 733 aa), ANTHELSMS3_RS15765 (WP_094037171.1, 469 aa), ANTHELSMS3_RS23175 (WP_094037410.1, 311 aa)
- CaiD, Enoyl-CoA hydratase/carnithine racemase (COG1024; EC 4.2.1.17;EC 4.2.1.149): ANTHELSMS3_RS00150 (WP_094033101.1, 260 aa), ANTHELSMS3_RS00610 (WP_094033185.1, 202 aa), ANTHELSMS3_RS03060 (WP_094033591.1, 681 aa), ANTHELSMS3_RS05395 (WP_094033985.1, 258 aa), ANTHELSMS3_RS08815 (WP_094034544.1, 294 aa), ANTHELSMS3_RS12610 (WP_094035168.1, 269 aa), ANTHELSMS3_RS12970 (WP_094035230.1, 691 aa), ANTHELSMS3_RS13200 (WP_094035270.1, 733 aa), ANTHELSMS3_RS13555 (WP_094035330.1, 258 aa), ANTHELSMS3_RS14240 (WP_094035446.1, 636 aa), ANTHELSMS3_RS15115 (WP_094035596.1, 258 aa), ANTHELSMS3_RS16265 (WP_094035785.1, 265 aa), ANTHELSMS3_RS16275 (WP_094035786.1, 264 aa), ANTHELSMS3_RS20145 (WP_254694794.1, 267 aa), ANTHELSMS3_RS21360 (WP_094037286.1, 552 aa), ANTHELSMS3_RS21385 (WP_094036641.1, 262 aa), ANTHELSMS3_RS24080 (WP_094037544.1, 259 aa), ANTHELSMS3_RS24190 (WP_094037559.1, 268 aa)
- CaiA, Acyl-CoA dehydrogenase (COG1960; EC 1.3.99.-): ANTHELSMS3_RS02385 (WP_094036879.1, 566 aa), ANTHELSMS3_RS08795 (WP_094034541.1, 390 aa), ANTHELSMS3_RS09615 (WP_094034675.1, 561 aa), ANTHELSMS3_RS10610 (WP_094034842.1, 411 aa), ANTHELSMS3_RS11455 (WP_094037074.1, 403 aa), ANTHELSMS3_RS11605 (WP_094035001.1, 386 aa), ANTHELSMS3_RS12980 (WP_094037108.1, 754 aa), ANTHELSMS3_RS13230 (WP_094035276.1, 379 aa), ANTHELSMS3_RS13240 (WP_094035277.1, 593 aa), ANTHELSMS3_RS14245 (WP_094035447.1, 379 aa), ANTHELSMS3_RS15070 (WP_094035587.1, 387 aa), ANTHELSMS3_RS16765 (WP_094037195.1, 407 aa), ANTHELSMS3_RS19245 (WP_094036284.1, 402 aa), ANTHELSMS3_RS24245 (WP_094037567.1, 384 aa), ANTHELSMS3_RS24265 (WP_094037570.1, 387 aa)
- AcpP, Acyl carrier protein (COG0236): ANTHELSMS3_RS04380 (WP_094033810.1, 2155 aa), ANTHELSMS3_RS14715 (WP_094035528.1, 77 aa), ANTHELSMS3_RS16200 (WP_094037182.1, 86 aa), ANTHELSMS3_RS16910 (WP_094035899.1, 1504 aa), ANTHELSMS3_RS16925 (WP_094035902.1, 2498 aa), ANTHELSMS3_RS16930 (WP_094035903.1, 2207 aa)
Not found in this genome: AccC (COG0439)

Pathway or system: Fatty acids biosynthesis.
